Solute transport > porins > outer membrane porin (OEP24)
Carpinus fangiana, MapMan bin assignment (PLAZA 5.0)

Identifier: 24.4.4
Parent bin: Solute transport > porins

Genes assigned to this bin (1):
- Cfa018139
